L-lysine degradation via saccharopine pathway in Rubrobacter xylanophilus DSM 9941

Class: Amino-acid degradation. Proteins placed by automatic annotation (unreviewed entries).

Sub-pathway: glutaryl-CoA from L-lysine
Step 6 of 6: dihydrolipoyllysine-residue succinyltransferase (EC 2.3.1.61). Genes: Rxyl_2534 (Q1AT27)
  N(6)-[(R)-dihydrolipoyl]-L-lysyl-[protein] + succinyl-CoA = N(6)-[(R)-S(8)-succinyldihydrolipoyl]-L-lysyl-[protein] + CoA [RHEA:15213]
